# Tryptophan metabolism - Mycobacteroides abscessus subsp. massiliense CCUG 48898 = JCM 15300
KEGG pathway mabl00380
Organism: Mycobacteroides abscessus subsp. massiliense CCUG 48898 = JCM 15300 (Prokaryotes > Bacteria > Actinomycetota > Mycobacteroides)
Projected from a reference pathway through KEGG orthologs, so not all of it need apply to this organism.
Class: Metabolism > Amino acid metabolism

Reactions:
3-Hydroxyanthranilate => Cinnavalininate. 2 3-Hydroxyanthranilate + 4 Oxygen <=> Cinnavalininate + 2 Superoxide + 2 Hydrogen peroxide + 2 H+ (R02670, EC 1.11.1.21, 1.11.1.6). Catalysed by catalase: MMASJCM_0342, MMASJCM_1759, MMASJCM_2477; catalase-peroxidase: MMASJCM_2417.
Indole-3-acetaldehyde => Indole-3-acetate. Indole-3-acetaldehyde + NAD+ + H2O <=> Indole-3-acetate + NADH + H+ (R02678, EC 1.2.1.3). Catalysed by aldehyde dehydrogenase (NAD+): MMASJCM_1031, MMASJCM_1245, MMASJCM_4541, MMASJCM_4661.
(Indol-3-yl)acetamide => Indole-3-acetate. (Indol-3-yl)acetamide + H2O <=> Indole-3-acetate + Ammonia (R03096, EC 3.5.1.4). Catalysed by amidase: MMASJCM_0714, MMASJCM_2132, MMASJCM_4698.
3-Hydroxykynurenamine => 4,8-Dihydroxyquinoline. 3-Hydroxykynurenamine + Oxygen <=> 4,8-Dihydroxyquinoline + Ammonia + Hydrogen peroxide (R04907, EC 1.4.3.4). Catalysed by monoamine oxidase: MMASJCM_4883.
2-Oxoadipate => Glutaryl-CoA. 2-Oxoadipate + CoA + NAD+ <=> Glutaryl-CoA + CO2 + NADH + H+ (R01933, EC 1.2.1.-). Catalysed by dihydrolipoyl dehydrogenase: MMASJCM_4214.
Glutaryl-CoA => Crotonoyl-CoA. Glutaryl-CoA + Electron-transferring flavoprotein <=> Crotonoyl-CoA + Reduced electron-transferring flavoprotein + CO2 (R02488, EC 1.3.8.6). Catalysed by glutaryl-CoA dehydrogenase: MMASJCM_0770, MMASJCM_4665.
Crotonoyl-CoA => (S)-3-Hydroxybutanoyl-CoA. (S)-3-Hydroxybutanoyl-CoA <=> Crotonoyl-CoA + H2O (R03026, EC 4.2.1.17). Catalysed by enoyl-CoA hydratase: MMASJCM_1211, MMASJCM_2701, MMASJCM_3382; 3-hydroxyacyl-CoA dehydrogenase / enoyl-CoA hydratase / 3-hydroxybutyryl-CoA epimerase: MMASJCM_0797.
(S)-3-Hydroxybutanoyl-CoA => Acetoacetyl-CoA. (S)-3-Hydroxybutanoyl-CoA + NAD+ <=> Acetoacetyl-CoA + NADH + H+ (R01975, EC 1.1.1.35). Catalysed by 3-hydroxyacyl-CoA dehydrogenase / enoyl-CoA hydratase / 3-hydroxybutyryl-CoA epimerase: MMASJCM_0797.
Acetoacetyl-CoA => Acetyl-CoA. 2 Acetyl-CoA <=> CoA + Acetoacetyl-CoA (R00238, EC 2.3.1.9). Catalysed by acetyl-CoA C-acetyltransferase: MMASJCM_0437, MMASJCM_0782, MMASJCM_0796, MMASJCM_1014, MMASJCM_1016, MMASJCM_1218, MMASJCM_1482, MMASJCM_3842, MMASJCM_4254, MMASJCM_4504.
5-Hydroxykynurenamine => 4,6-Dihydroxyquinoline. 5-Hydroxykynurenamine + H2O + Oxygen <=> 4,6-Dihydroxyquinoline + Ammonia + Hydrogen peroxide + H2O (R04908, EC 1.4.3.4). Catalysed by monoamine oxidase: MMASJCM_4883.
Serotonin => 5-Hydroxyindoleacetaldehyde. Serotonin + H2O + Oxygen <=> 5-Hydroxyindoleacetaldehyde + Ammonia + Hydrogen peroxide (R02908, EC 1.4.3.4). Catalysed by monoamine oxidase: MMASJCM_4883.
5-Hydroxyindoleacetaldehyde => 5-Hydroxyindoleacetate. 5-Hydroxyindoleacetaldehyde + NAD+ + H2O <=> 5-Hydroxyindoleacetate + H+ + NADH (R04903, EC 1.2.1.3). Catalysed by aldehyde dehydrogenase (NAD+): MMASJCM_1031, MMASJCM_1245, MMASJCM_4541, MMASJCM_4661.
Tryptamine => Indole-3-acetaldehyde. Tryptamine + H2O + Oxygen <=> Indole-3-acetaldehyde + Ammonia + Hydrogen peroxide (R02173, EC 1.4.3.4). Catalysed by monoamine oxidase: MMASJCM_4883.

Other genes on the map:
MMASJCM_1697: Asp-tRNAAsn Glu-tRNAGln amidotransferase
